A KEGG organism pathway
Organism: Salinivirga cyanobacteriivorans (Prokaryotes > Bacteria > Bacteroidota > Salinivirga)
Projected from a reference pathway through KEGG orthologs, so not all of it need apply to this organism.

Genes:
ttgC (L21SP5_01754): putative efflux pump outer membrane protein TtgC precursor [K12340]
L21SP5_02207: outer membrane channel protein [K12340]
oprM (L21SP5_02467): Outer membrane protein OprM precursor [K12340]
L21SP5_00056: outer membrane channel protein [K12340]
L21SP5_01435: bifunctional preprotein translocase subunit SecD/SecF [K12257]
L21SP5_02035: preprotein translocase subunit SecG [K03075]
L21SP5_03062: preprotein translocase subunit SecY [K03076]
L21SP5_03878: preprotein translocase subunit YajC [K03210]
yidC (L21SP5_01121): Oxa1Ec [K03217]
L21SP5_03943: preprotein translocase subunit SecA [K03070; EC 7.4.2.8]
ftsY (L21SP5_03948): Signal recognition particle receptor FtsY [K03110]
ffh (L21SP5_01155): Signal recognition particle protein [K03106; EC 3.6.5.4]
tatAy (L21SP5_03580): Sec-independent protein translocase protein TatAy [K03116]
tatC2 (L21SP5_03581): Sec-independent protein translocase protein TatCy [K03118]

Name of this pathway: Bacterial secretion system - Salinivirga cyanobacteriivorans
KEGG pathway blq03070
Class: Environmental Information Processing > Membrane transport

Gram-negative bacteria secrete a wide range of proteins whose functions include biogenesis of organelles, such as pilli and flagella, nutrient acquisition, virulence, and efflux of drugs and other toxins. Six distinct secretion systems have been shown to mediate protein export through the inner and outer membranes of Gram-negative bacteria. These pathways are highly conserved throughout the Gram-negative bacterial species. In Gram-positive bacteria, secreted proteins are commonly translocated across the single membrane by the Sec pathway or the two-arginine (Tat) pathway.
